One subsystem of AGORA2 Lachnospiraceae nov ERR2221278, a genome-scale metabolic model of Lachnospiraceae nov ERR2221278, version 2.01: 21 reactions and 17 genes.
Reactions are grouped by the subsystem they have in other AGORA2 strains.

- cellobiose + H2O → 2 D-glucose in the cytoplasm. 1,4-beta-D-Glucan glucohydrolase (EC 3.2.1.21), encoded by ERR2221278.contigs.RAST.CDS.5071 or ERR2221278.contigs.RAST.CDS.975 or ERR2221278.contigs.RAST.CDS.296 or ERR2221278.contigs.RAST.CDS.2751 or ERR2221278.contigs.RAST.CDS.5082 or ERR2221278.contigs.RAST.CDS.2983. MetaNetX MNXR6106.
- H2O + alpha-Methyl-D-glucoside ⇌ D-glucose + methanol in the cytoplasm. beta-glucosidase (methyl-alpha-D-glucoside) (EC 3.2.1.21), encoded by ERR2221278.contigs.RAST.CDS.975 or ERR2221278.contigs.RAST.CDS.5071 or ERR2221278.contigs.RAST.CDS.2983 or ERR2221278.contigs.RAST.CDS.2751 or ERR2221278.contigs.RAST.CDS.296 or ERR2221278.contigs.RAST.CDS.5082. MetaNetX MNXR94312.
- H2O + beta-Methylglucoside ⇌ D-glucose + methanol in the cytoplasm. beta-glucosidase (EC 3.2.1.21), encoded by ERR2221278.contigs.RAST.CDS.2983 or ERR2221278.contigs.RAST.CDS.296 or ERR2221278.contigs.RAST.CDS.2751 or ERR2221278.contigs.RAST.CDS.5082 or ERR2221278.contigs.RAST.CDS.5071 or ERR2221278.contigs.RAST.CDS.975. MetaNetX MNXR94313.
- Maltose + phosphate ⇌ beta D-Glucose 1-phosphate + D-glucose in the cytoplasm. Maltose phosphorylase (EC 2.4.1.8), encoded by ERR2221278.contigs.RAST.CDS.4317 and ERR2221278.contigs.RAST.CDS.4317. MetaNetX MNXR93724.
- phosphate + Trehalose ⇌ beta D-Glucose 1-phosphate + D-glucose in the cytoplasm. alpha,alpha-Trehalose:orthophosphate beta-D-glucosyltransferase (EC 2.4.1.64), encoded by ERR2221278.contigs.RAST.CDS.4317 and ERR2221278.contigs.RAST.CDS.4317. MetaNetX MNXR93767.
- Dextrin + 5 H2O → 6 D-glucose in the cytoplasm. Maltodextrin glucosidase (dextrin) (EC 3.2.1.20), encoded by ERR2221278.contigs.RAST.CDS.3272. MetaNetX MNXR94314.
- H2O + Sucrose 6-phosphate → D-Fructose + D-Glucose 6-phosphate in the cytoplasm. beta-fructofuranosidase (EC 3.2.1.26), encoded by ERR2221278.contigs.RAST.CDS.4145. MetaNetX MNXR82862.
- ADP alpha-D-glucoside(2-) → ADP + Glycogen + H+ in the cytoplasm. glycogen synthase (ADPGlc) (EC 2.4.1.21), encoded by ERR2221278.contigs.RAST.CDS.3388. MetaNetX MNXR80378.
- Glycogen + phosphate → D-Glucose 1-phosphate in the cytoplasm. glycogen phosphorylase, encoded by ERR2221278.contigs.RAST.CDS.3258 or ERR2221278.contigs.RAST.CDS.673. MetaNetX MNXR93939.
- H2O + Isomaltose, Brachiose → 2 D-glucose in the cytoplasm. Isomaltose 6-alpha-D-glucanohydrolase (EC 3.2.1.10), encoded by ERR2221278.contigs.RAST.CDS.3272. MetaNetX MNXR93734.
- H2O + Maltose 6-phosphate → D-Glucose 6-phosphate + D-glucose in the cytoplasm. maltose-6-phosphate hydrolase (EC 3.2.1.122), encoded by ERR2221278.contigs.RAST.CDS.2560. MetaNetX MNXR93691.
- Maltose + maltotriose → D-glucose + Maltotetraose in the cytoplasm. Amylomaltase (maltotriose) (EC 2.4.1.25), encoded by ERR2221278.contigs.RAST.CDS.3838. MetaNetX MNXR94163.
- Maltose + Maltotetraose → D-glucose + maltopentaose in the cytoplasm. Amylomaltase (maltotetraose) (EC 2.4.1.25), encoded by ERR2221278.contigs.RAST.CDS.3838. MetaNetX MNXR94164.
- Maltose + maltopentaose → D-glucose + Maltohexaose in the cytoplasm. Amylomaltase (maltopentaose) (EC 2.4.1.25), encoded by ERR2221278.contigs.RAST.CDS.3838. MetaNetX MNXR94165.
- Maltose + Maltohexaose → D-glucose + maltoheptaose in the cytoplasm. Amylomaltase (maltohexaose) (EC 2.4.1.25), encoded by ERR2221278.contigs.RAST.CDS.3838. MetaNetX MNXR94166.
- H2O + maltoheptaose → D-glucose + Maltohexaose in the cytoplasm. Maltodextrin glucosidase (maltoheptaose) (EC 3.2.1.1), encoded by ERR2221278.contigs.RAST.CDS.3272. MetaNetX MNXR94230.
- H2O + Maltohexaose → D-glucose + maltopentaose in the cytoplasm. Maltodextrin glucosidase (maltohexaose) (EC 3.2.1.1), encoded by ERR2221278.contigs.RAST.CDS.3272. MetaNetX MNXR94229.
- H2O + maltopentaose → D-glucose + Maltotetraose in the cytoplasm. Maltodextrin glucosidase (maltopentaose) (EC 3.2.1.1), encoded by ERR2221278.contigs.RAST.CDS.3272. MetaNetX MNXR93798.
- H2O + Maltotetraose → D-glucose + maltotriose in the cytoplasm. Maltodextrin glucosidase (maltotetraose) (EC 3.2.1.1), encoded by ERR2221278.contigs.RAST.CDS.3272. MetaNetX MNXR94228.
- H2O + maltotriose → D-glucose + Maltose in the cytoplasm. Maltodextrin Glucosidase (Maltotriose) (EC 3.2.1.20), encoded by ERR2221278.contigs.RAST.CDS.3272. MetaNetX MNXR101619.
- H2O + Maltose → 2 D-glucose in the cytoplasm. Alpha-Glucosidase (EC 3.2.1.20), encoded by ERR2221278.contigs.RAST.CDS.3272 or ERR2221278.contigs.RAST.CDS.1043 or ERR2221278.contigs.RAST.CDS.1202 or ERR2221278.contigs.RAST.CDS.2262. KEGG R00028; MetaNetX MNXR101350.

Genes: ERR2221278.contigs.RAST.CDS.3838, ERR2221278.contigs.RAST.CDS.5071, ERR2221278.contigs.RAST.CDS.975, ERR2221278.contigs.RAST.CDS.296, ERR2221278.contigs.RAST.CDS.2751, ERR2221278.contigs.RAST.CDS.5082, ERR2221278.contigs.RAST.CDS.2983, ERR2221278.contigs.RAST.CDS.3272, ERR2221278.contigs.RAST.CDS.4145, ERR2221278.contigs.RAST.CDS.3258, ERR2221278.contigs.RAST.CDS.673, ERR2221278.contigs.RAST.CDS.3388, ERR2221278.contigs.RAST.CDS.1043, ERR2221278.contigs.RAST.CDS.1202, ERR2221278.contigs.RAST.CDS.2262, ERR2221278.contigs.RAST.CDS.2560, ERR2221278.contigs.RAST.CDS.4317

Subsystem: Starch and sucrose metabolism